Glyoxylate and dicarboxylate metabolism - Halobaculum roseum
KEGG pathway hre00630
Organism: Halobaculum roseum (Prokaryotes > Archaea > Methanobacteriota > Halobaculum)
Derived from the reference map by orthology, which does not show that the pathway is active here.
Class: Metabolism > Carbohydrate metabolism

## Glyoxylate cycle (module M00012, complete in this genome)
Step 1: Acetyl-CoA + Oxaloacetate <=> Citrate. Citrate + CoA <=> Acetyl-CoA + H2O + Oxaloacetate (R00351, EC 2.3.3.5). Catalysed by 2-methylcitrate synthase: K6T36_11985.
Step 2: Citrate <=> cis-Aconitate. Citrate <=> cis-Aconitate + H2O (R01325, EC 4.2.1.3). Catalysed by aconitate hydratase A / 2-methylisocitrate dehydratase: K6T36_07670, K6T36_17070, acnA (K6T36_18160).
Step 3: cis-Aconitate <=> Isocitrate. Isocitrate <=> cis-Aconitate + H2O (R01900, EC 4.2.1.3). Catalysed by aconitate hydratase A / 2-methylisocitrate dehydratase: K6T36_07670, K6T36_17070, acnA.
Step 4: Isocitrate => Glyoxylate. Isocitrate <=> Succinate + Glyoxylate (R00479, EC 4.1.3.1). Catalysed by isocitrate/methylisocitrate lyase: aceA (K6T36_12745).
Step 5: Acetyl-CoA + Glyoxylate => (S)-Malate. L-Malyl-CoA <=> Acetyl-CoA + Glyoxylate (R00473, EC 4.1.3.24). Catalysed by bifunctional (S)-malyl-CoA lyase/thioesterase: K6T36_01385. Then: L-Malyl-CoA + H2O <=> (S)-Malate + CoA (R10612, EC 3.1.2.30). Catalysed by bifunctional (S)-malyl-CoA lyase/thioesterase: K6T36_01385.
Step 6: (S)-Malate <=> Oxaloacetate. (S)-Malate + NAD+ <=> Oxaloacetate + NADH + H+ (R00342, EC 1.1.1.37). Catalysed by malate dehydrogenase: K6T36_09330.

## Propanoyl-CoA metabolism, propanoyl-CoA => succinyl-CoA (module M00741, complete in this genome)
Step 1: Propanoyl-CoA => (S)-Methylmalonyl-CoA. ATP + Propanoyl-CoA + HCO3- <=> ADP + Orthophosphate + (S)-Methylmalonyl-CoA (R01859, EC 6.4.1.3). Catalysed by acetyl-CoA/propionyl-CoA/long-chain acyl-CoA carboxylase, biotin carboxylase, biotin carboxyl carrier protein: K6T36_01215; acetyl-CoA/propionyl-CoA carboxylase carboxyl transferase subunit: K6T36_01235; acetyl-CoA/propionyl-CoA carboxylase, PccX subunit: K6T36_01230.
Step 2: (S)-Methylmalonyl-CoA => (R)-Methylmalonyl-CoA. (R)-Methylmalonyl-CoA <=> (S)-Methylmalonyl-CoA (R02765, EC 5.1.99.1). Catalysed by methylmalonyl-CoA/ethylmalonyl-CoA epimerase: mce (K6T36_04990).
Step 3: (R)-Methylmalonyl-CoA <=> Succinyl-CoA (R00833, EC 5.4.99.2). Catalysed by methylmalonyl-CoA mutase, N-terminal domain: K6T36_04985, K6T36_10390; methylmalonyl-CoA mutase, C-terminal domain: K6T36_13290.

## Further reactions
- Acetyl-CoA => Acetoacetyl-CoA. 2 Acetyl-CoA <=> CoA + Acetoacetyl-CoA (R00238, EC 2.3.1.9). Catalysed by acetyl-CoA C-acetyltransferase: K6T36_01495, K6T36_01870, K6T36_11115, K6T36_13480.
- (R)-3-Hydroxybutanoyl-CoA => Crotonoyl-CoA. (R)-3-Hydroxybutanoyl-CoA <=> Crotonoyl-CoA + H2O (R03027, EC 4.2.1.55). Catalysed by 3-hydroxybutyryl-CoA dehydratase: K6T36_17125.
- (2S)-Ethylmalonyl-CoA <=> (2R)-Ethylmalonyl-CoA (R09979, EC 5.1.99.1). Catalysed by methylmalonyl-CoA/ethylmalonyl-CoA epimerase: mce.
- 2-Phosphoglycolate => Glycolate. 2-Phosphoglycolate + H2O <=> Glycolate + Orthophosphate (R01334, EC 3.1.3.18). Catalysed by phosphoglycolate phosphatase: K6T36_01350, K6T36_06860; phosphoglycolate phosphatase: K6T36_04910.
- Glyoxylate + L-Glutamate => 2-Oxoglutarate + Glycine. Glycine + 2-Oxoglutarate <=> Glyoxylate + L-Glutamate (R00372, EC 2.6.1.44). Catalysed by alanine-glyoxylate transaminase / serine-glyoxylate transaminase / serine-pyruvate transaminase: K6T36_04060.
- Glyoxylate => Glycine. L-Alanine + Glyoxylate <=> Pyruvate + Glycine (R00369, EC 2.6.1.44). Catalysed by alanine-glyoxylate transaminase / serine-glyoxylate transaminase / serine-pyruvate transaminase: K6T36_04060.
- Glycine => L-Serine. 5,10-Methylenetetrahydrofolate + Glycine + H2O <=> Tetrahydrofolate + L-Serine (R00945, EC 2.1.2.1). Catalysed by glycine hydroxymethyltransferase: K6T36_01600.
- L-Serine + Glyoxylate <=> Hydroxypyruvate + Glycine (R00588, EC 2.6.1.45). Catalysed by alanine-glyoxylate transaminase / serine-glyoxylate transaminase / serine-pyruvate transaminase: K6T36_04060.
- Glycine => Ammonia. Glycine + Tetrahydrofolate + NAD+ <=> 5,10-Methylenetetrahydrofolate + Ammonia + CO2 + NADH + H+ (R01221, EC 1.4.1.27). Catalysed by glycine cleavage system P protein (glycine dehydrogenase) subunit 1: gcvPA (K6T36_12710); glycine cleavage system P protein (glycine dehydrogenase) subunit 2: gcvPB (K6T36_12715); dihydrolipoyl dehydrogenase: lpdA (K6T36_07995); glycine cleavage system T protein (aminomethyltransferase): K6T36_12255, gcvT (K6T36_12690); glycine cleavage system H protein: gcvH (K6T36_12695).
- Formate <=> CO2. Formate + NAD+ <=> H+ + CO2 + NADH (R00519, EC 1.17.1.9). Catalysed by formate dehydrogenase major subunit: fdhF (K6T36_01740), K6T36_07030, fdhF (K6T36_17680); formate dehydrogenase iron-sulfur subunit: K6T36_07025.
- D-Ribulose 1,5-bisphosphate => D-Ribulose 1-phosphate. D-Ribulose 1,5-bisphosphate + H2O <=> D-Ribulose 1-phosphate + Orthophosphate (R13090, EC 3.1.3.109). Catalysed by ribulose-1,5-bisphosphate 5-phosphatase: K6T36_12435.
- D-Ribulose 1-phosphate <=> Glycerone phosphate + Glycolaldehyde (R12696, EC 4.1.2.-). Catalysed by ribulose 1-phosphate aldolase: K6T36_03760, K6T36_12440.
- L-Glutamate => L-Glutamine. ATP + L-Glutamate + Ammonia <=> ADP + Orthophosphate + L-Glutamine (R00253, EC 6.3.1.2). Catalysed by glutamine synthetase: glnA (K6T36_09620).
- L-Glutamine + 2-Oxoglutarate => L-Glutamate. 2 L-Glutamate + 2 Oxidized ferredoxin <=> L-Glutamine + 2-Oxoglutarate + 2 Reduced ferredoxin + 2 H+ (R00021, EC 1.4.7.1). Catalysed by glutamate synthase (ferredoxin): gltB (K6T36_14635).
- D-Glycerate => 2-Phospho-D-glycerate. D-Glycerate + ATP <=> 2-Phospho-D-glycerate + ADP (R08572, EC 2.7.1.165). Catalysed by glycerate 2-kinase: K6T36_16955.
- Acetate => Acetyl-CoA. ATP + Acetate + CoA <=> AMP + Diphosphate + Acetyl-CoA (R00235, EC 6.2.1.1). Catalysed by acetyl-CoA synthetase: K6T36_03895, K6T36_05810, acs (K6T36_10395).
- 4-Hydroxy-2-oxoglutarate <=> Pyruvate + Glyoxylate (R00470, EC 4.1.3.42). Catalysed by 2-dehydro-3-deoxyphosphogluconate aldolase / (4S)-4-hydroxy-2-oxoglutarate aldolase: eda (K6T36_05985).
- N-Formylderivatives => Formate. 10-Formyltetrahydrofolate + H2O <=> Formate + Tetrahydrofolate (R00944, EC 3.5.1.10). Catalysed by formyltetrahydrofolate deformylase: K6T36_06970.

## Compounds on the reference map, across all species
Oxygen; CO2; Ammonia; Pyruvate; Acetyl-CoA; L-Glutamate; 2-Oxoglutarate; Hydrogen peroxide; Acetate; Oxaloacetate; Glycine; Succinate; Glyoxylate; L-Aspartate; Formate; L-Glutamine; L-Serine; Succinyl-CoA; Propanoyl-CoA; Glycerone phosphate; Butanoyl-CoA; (S)-Malate; Citrate; Glycolate; Hydroxypyruvate; 3-Phospho-D-glycerate; Oxalate; D-Glycerate; Glycolaldehyde; Isocitrate; Oxalyl-CoA; Acetoacetyl-CoA; cis-Aconitate; meso-Tartaric acid; 2-Phospho-D-glycerate; (S)-Methylmalonyl-CoA; Formyl-CoA; Crotonoyl-CoA; Pentanoyl-CoA; (R,R)-Tartaric acid; Dihydroxyfumarate; 2-Phosphoglycolate; 4-Hydroxy-2-oxoglutarate; 2-Hydroxy-3-oxopropanoate; D-Ribulose 1,5-bisphosphate; (R)-Methylmalonyl-CoA; Ethylene glycol; Mesaconate; 3-Ethylmalate; 3-Oxalomalate; 3-Propylmalate; Formyl phosphate; 2-Hydroxy-3-oxoadipate; 2-Hydroxy-3-oxosuccinate; trans-2,3-Epoxysuccinate; (R)-3-Hydroxybutanoyl-CoA; L-threo-3-Methylaspartate; L-Malyl-CoA; Iminoaspartate; L-erythro-3-Methylmalyl-CoA; 2-Methylfumaryl-CoA; N-Formylderivatives; (2S)-Ethylmalonyl-CoA; (2S)-Methylsuccinyl-CoA; D-erythro-3-Hydroxyaspartate; (2R)-Ethylmalonyl-CoA; D-Ribulose 1-phosphate

## Modules complete in this genome
- Glyoxylate cycle (M00012)
- Propanoyl-CoA metabolism, propanoyl-CoA => succinyl-CoA (M00741)
- Glycine cleavage system (M00621)
- Pentose bisphosphate pathway (nucleoside degradation), archaea, nucleoside/NMP => 3-PGA/glycerone phosphate (M00968)

## Related pathways
- Glycolysis / Gluconeogenesis; Citrate cycle (TCA cycle); Pentose phosphate pathway; Ascorbate and aldarate metabolism; Fatty acid degradation; Purine metabolism; Alanine, aspartate and glutamate metabolism; Glycine, serine and threonine metabolism; Cysteine and methionine metabolism; Pyruvate metabolism; Carbon fixation by Calvin cycle; Vitamin B6 metabolism; Nitrogen metabolism
